Pathway: Glutamatergic synapse - Neomonachus schauinslandi (Hawaiian monk seal)
KEGG pathway nsu04724
Organism: Neomonachus schauinslandi (Hawaiian monk seal) (Eukaryotes > Animals > Mammals > Carnivora)
Derived from the reference map by orthology, which does not show that the pathway is active here.
Class: Organismal Systems > Nervous system

Interactions and regulation (reference wiring, genes placed by orthology)
Key: -> activation, -| inhibition, => induced expression, =| repressed expression, --- binding, -+- dissociation, ..> indirect effect, -/- lost interaction, ... state change.
GRM7 -> GNAI2 group (GNAI2, GNAI1, GNAI3, GNAO1, GNB1, GNB2, GNB3, GNB4, GNB5, GNG2, GNG3, GNG4, GNG5, GNG7, GNG8, GNG10, GNG11, GNG12, GNGT1, GNGT2, 110575312 [GNG5], 110590844 [GNG5], 110582181 [GNG10], 110588574 [GNG10], 110583870 [GNG11], 110587626 [GNG12], 110588681 [GNG12], 110588033 [GNG13], 123323680 [GNG13])
GNAI2 group -> KCNJ3
GNAI2 group -| ADCY1 group (ADCY1, ADCY2, ADCY3, ADCY4, ADCY5, ADCY6, ADCY7, ADCY8, ADCY9); CACNA1A
ADCY1 group -> 3',5'-Cyclic AMP
3',5'-Cyclic AMP -> PRKACB/PRKACA
KCNJ3 -| CACNA1A
LZTS3 --- SHANK1/SHANK2/SHANK3
SHANK1/SHANK2/SHANK3 --- HOMER2/HOMER3/HOMER1
HOMER2/HOMER3/HOMER1 --- HOMER2/HOMER3/HOMER1
HOMER2/HOMER3/HOMER1 --- GRM1/GRM5
GRM1/GRM5 -> GRIN1 group (GRIN1, GRIN2A, GRIN2B, GRIN2C, GRIN2D, GRIN3A, GRIN3B); TRPC1; 110579709 [GNAQ]; 110569839 [GNAS]/110569914 [GNAS]
GRM1/GRM5 --- HOMER2/HOMER3/HOMER1
GRM1/GRM5 --- NCDN
GRIN1 group --- DLG4
DLG4 --- DLGAP1
DLGAP1 --- SHANK1/SHANK2/SHANK3
110569839 [GNAS]/110569914 [GNAS] -> ADCY1 group
ADCY1 group -> L-Glutamine
L-Glutamine -> PRKACB/PRKACA
110579709 [GNAQ] -> PLCB3 group (PLCB3, PLCB1, PLCB4, PLCB2)
PLCB3 group -> D-myo-Inositol 1,4,5-trisphosphate; Diacylglycerol
Diacylglycerol -> PRKCA/PRKCB/PRKCG
PRKCA/PRKCB/PRKCG -> PLA2G4A group (PLA2G4A, PLA2G4F, PLA2G4E, PLA2G4B, PLA2G4D); PLD2/PLD1; MAPK1/MAPK3
D-myo-Inositol 1,4,5-trisphosphate -> ITPR1/ITPR2/ITPR3
HOMER2/HOMER3/HOMER1 --- ITPR1/ITPR2/ITPR3
PPP3CA group (PPP3CA, PPP3CC, PPP3CB, PPP3R2, PPP3R1) -> GRM1/GRM5
L-Glutamate -> GRM5; GRM3; GRM4/GRM8; GRM2/GRM3; GRIK1 group (GRIK1, GRIK2, GRIK3, GRIK4, GRIK5); GRIA1 group (GRIA1, GRIA2, GRIA3, GRIA4); GRIN1 group; GRM1/GRM5; GRM4/GRM6; GRM7/GRM8
GRM2/GRM3 -> GNAI2 group; GRK2/GRK3
GRM4/GRM8 -> GNAI2 group
GRM2/GRM3 -> GNAI1 group (GNAI2, GNAI1, GNAI3, GNAO1)
GNAI1 group -| ADCY1 group
GRM7/GRM8 -> GNAI1 group
GRM4/GRM6 -> GNAI1 group
Calcium cation -> PRKCA/PRKCB/PRKCG

Genes
GRK2 (110576028): beta-adrenergic receptor kinase 1 isoform X1 [K00910; EC 2.7.11.15]
GRK3 (110592467): beta-adrenergic receptor kinase 2 [K00910; EC 2.7.11.15]
PLD2 (110584585): phospholipase D1/2 [K01115; EC 3.1.4.4]
PLD1 (110591763): phospholipase D1/2 [K01115; EC 3.1.4.4]
GLS2 (110577823): glutaminase liver isoform, mitochondrial [K01425; EC 3.5.1.2]
GLS (110592139): glutaminase kidney isoform, mitochondrial isoform X1 [K01425; EC 3.5.1.2]
GLUL (110574111): glutamine synthetase isoform X2 [K01915; EC 6.3.1.2]
PRKCA (110570410): protein kinase C alpha type [K02677; EC 2.7.11.13]
CACNA1A (110593832): voltage-dependent P/Q-type calcium channel subunit alpha-1A [K04344]
PRKACB (110580659): cAMP-dependent protein kinase catalytic subunit beta [K04345; EC 2.7.11.11]
PRKACA (110594123): cAMP-dependent protein kinase catalytic subunit alpha isoform X1 [K04345; EC 2.7.11.11]
GNG12 (110571845): guanine nucleotide-binding protein G(I)/G(S)/G(O) subunit gamma-12 [K04347]
110587626: guanine nucleotide-binding protein G(I)\/G(S)\/G(O) subunit gamma-12-like [K04347]
110588681: guanine nucleotide-binding protein G(I)\/G(S)\/G(O) subunit gamma-12-like [K04347]
PPP3CA (110572137): serine/threonine-protein phosphatase 2B catalytic subunit alpha isoform isoform X1 [K04348; EC 3.1.3.16]
PPP3CC (110588665): serine/threonine-protein phosphatase 2B catalytic subunit gamma isoform isoform X1 [K04348; EC 3.1.3.16]
PPP3CB (110589703): serine/threonine-protein phosphatase 2B catalytic subunit beta isoform isoform X1 [K04348; EC 3.1.3.16]
MAPK1 (110578336): mitogen-activated protein kinase 1 isoform X1 [K04371; EC 2.7.11.24]
MAPK3 (110589825): mitogen-activated protein kinase 3 [K04371; EC 2.7.11.24]
GNAO1 (110594277): guanine nucleotide-binding protein G(o) subunit alpha isoform X1 [K04534]
GNB1 (110575102): guanine nucleotide-binding protein G(I)/G(S)/G(T) subunit beta-1 [K04536]
GNB2 (110571879): guanine nucleotide-binding protein G(I)/G(S)/G(T) subunit beta-2 [K04537]
GNB4 (110582429): guanine nucleotide-binding protein subunit beta-4 [K04538]
GNB5 (110583964): guanine nucleotide-binding protein subunit beta-5 [K04539]
GNG3 (110575905): guanine nucleotide-binding protein G(I)/G(S)/G(O) subunit gamma-3 [K04540]
GNG4 (110586041): guanine nucleotide-binding protein G(I)/G(S)/G(O) subunit gamma-4 [K04541]
110575312: guanine nucleotide-binding protein G(I)/G(S)/G(O) subunit gamma-5-like [K04542]
GNG5 (110580660): guanine nucleotide-binding protein G(I)/G(S)/G(O) subunit gamma-5 [K04542]
110590844: guanine nucleotide-binding protein G(I)/G(S)/G(O) subunit gamma-5-like [K04542]
GNG7 (110593950): guanine nucleotide-binding protein G(I)/G(S)/G(O) subunit gamma-7 [K04543]
GNG8 (110572795): guanine nucleotide-binding protein G(I)/G(S)/G(O) subunit gamma-8 [K04544]
GNG10 (110581444): guanine nucleotide-binding protein G(I)/G(S)/G(O) subunit gamma-10 [K04545]
110582181: guanine nucleotide-binding protein G(I)/G(S)/G(O) subunit gamma-10-like [K04545]
110588574: guanine nucleotide-binding protein G(I)/G(S)/G(O) subunit gamma-10-like [K04545]
GNG11 (110580003): guanine nucleotide-binding protein G(I)/G(S)/G(O) subunit gamma-11 [K04546]
110583870: guanine nucleotide-binding protein G(I)/G(S)/G(O) subunit gamma-11-like [K04546]
110588033: guanine nucleotide-binding protein G(I)/G(S)/G(O) subunit gamma-13 [K04547]
123323680: guanine nucleotide-binding protein G(I)/G(S)/G(O) subunit gamma-13 [K04547]
GNGT1 (110579839): guanine nucleotide-binding protein G(T) subunit gamma-T1 [K04548]
GNGT2 (110592985): guanine nucleotide-binding protein G(I)/G(S)/G(O) subunit gamma-T2 isoform X1 [K04549]
GRM1 (110583350): metabotropic glutamate receptor 1 isoform X1 [K04603]
GRM5 (110571020): metabotropic glutamate receptor 5 [K04604]
GRM2 (110584853): metabotropic glutamate receptor 2 [K04605]
GRM3 (110580075): metabotropic glutamate receptor 3 [K04606]
GRM4 (110575599): metabotropic glutamate receptor 4 isoform X1 [K04607]
GRM6 (110581180): metabotropic glutamate receptor 6 [K04608]
GRM7 (110584756): LOW QUALITY PROTEIN: metabotropic glutamate receptor 7 [K04609]
GRM8 (110589059): metabotropic glutamate receptor 8 isoform X1 [K04610]
GNAI2 (110577535): guanine nucleotide-binding protein G(i) subunit alpha-2 [K04630]
GNAI1 (110579950): guanine nucleotide-binding protein G(i) subunit alpha-1 isoform X1 [K04630]
GNAI3 (110580654): guanine nucleotide-binding protein G(i) subunit alpha-3 [K04630]
110569839: neuroendocrine secretory protein 55 [K04632]
110569914: guanine nucleotide-binding protein G(s) subunit alpha isoforms XLas isoform X1 [K04632]
110579709: guanine nucleotide-binding protein G(q) subunit alpha [K04634]
CACNA1C (110581023): voltage-dependent L-type calcium channel subunit alpha-1C isoform X1 [K04850]
CACNA1D (110584803): voltage-dependent L-type calcium channel subunit alpha-1D isoform X1 [K04851]
ITPR1 (110584934): inositol 1,4,5-trisphosphate receptor type 1 isoform X1 [K04958]
ITPR2 (110580957): inositol 1,4,5-trisphosphate receptor type 2 [K04959]
ITPR3 (110575641): inositol 1,4,5-trisphosphate receptor type 3 isoform X1 [K04960]
TRPC1 (110570689): short transient receptor potential channel 1 isoform X1 [K04964]
KCNJ3 (110592197): LOW QUALITY PROTEIN: G protein-activated inward rectifier potassium channel 1 [K04997]
GRIA1 (110586957): glutamate receptor 1 isoform X1 [K05197]
GRIA2 (110588667): glutamate receptor 2 isoform X1 [K05198]
GRIA3 (110576799): glutamate receptor 3 [K05199]
GRIA4 (110586363): glutamate receptor 4 isoform X1 [K05200]
GRIK1 (110570052): LOW QUALITY PROTEIN: glutamate receptor ionotropic, kainate 1 [K05201]
GRIK2 (110583612): glutamate receptor ionotropic, kainate 2 isoform X1 [K05202]
GRIK3 (123324550): glutamate receptor ionotropic, kainate 3 [K05203]
GRIK4 (110586177): glutamate receptor ionotropic, kainate 4 [K05204]
GRIK5 (110582289): glutamate receptor ionotropic, kainate 5 isoform X1 [K05205]
GRIN1 (110581308): glutamate receptor ionotropic, NMDA 1 [K05208]
GRIN2A (110587916): glutamate receptor ionotropic, NMDA 2A [K05209]
GRIN2B (110580897): glutamate receptor ionotropic, NMDA 2B [K05210]
GRIN2C (110572538): glutamate receptor ionotropic, NMDA 2C isoform X1 [K05211]
GRIN2D (110572698): glutamate receptor ionotropic, NMDA 2D [K05212]
GRIN3A (110581496): glutamate receptor ionotropic, NMDA 3A [K05213]
GRIN3B (110594096): glutamate receptor ionotropic, NMDA 3B [K05214]
SLC1A1 (110584300): solute carrier family 1 (neuronal/epithelial high affinity glutamate transporter), member 1 [K05612]
SLC1A2 (110575726): solute carrier family 1 (glial high affinity glutamate transporter), member 2 [K05613]
SLC1A3 (110586100): excitatory amino acid transporter 1 isoform X1 [K05614]
SLC1A6 (110574486): solute carrier family 1 (high affinity glutamate/aspartate transporter), member 6 [K05617]
SLC1A7 (110575055): solute carrier family 1 (glutamate transporter), member 7 [K05618]
PLCB3 (110575943): 1-phosphatidylinositol 4,5-bisphosphate phosphodiesterase beta-3 isoform X1 [K05858; EC 3.1.4.11]
PLCB1 (110579316): 1-phosphatidylinositol 4,5-bisphosphate phosphodiesterase beta-1 [K05858; EC 3.1.4.11]
PLCB4 (110579349): 1-phosphatidylinositol 4,5-bisphosphate phosphodiesterase beta-4 isoform X1 [K05858; EC 3.1.4.11]
PLCB2 (110585213): 1-phosphatidylinositol 4,5-bisphosphate phosphodiesterase beta-2 isoform X1 [K05858; EC 3.1.4.11]
PPP3R2 (110581497): calcineurin subunit B type 2 [K06268]
PPP3R1 (110588763): calcineurin subunit B type 1 [K06268]
GNB3 (110581074): guanine nucleotide-binding protein G(I)/G(S)/G(T) subunit beta-3 [K07825]
GNG2 (110590624): guanine nucleotide-binding protein G(I)/G(S)/G(O) subunit gamma-2 [K07826]
ADCY1 (110592662): adenylate cyclase type 1 [K08041; EC 4.6.1.1]
ADCY2 (110591563): adenylate cyclase type 2 [K08042; EC 4.6.1.1]
ADCY3 (110587205): adenylate cyclase type 3 isoform X1 [K08043; EC 4.6.1.1]
ADCY4 (110585498): adenylate cyclase type 4 [K08044; EC 4.6.1.1]
ADCY5 (110582647): adenylate cyclase type 5 [K08045; EC 4.6.1.1]
ADCY6 (110593651): adenylate cyclase type 6 [K08046; EC 4.6.1.1]
ADCY7 (110593510): adenylate cyclase type 7 [K08047; EC 4.6.1.1]
ADCY8 (110578940): adenylate cyclase type 8 [K08048; EC 4.6.1.1]
ADCY9 (110588085): adenylate cyclase type 9 [K08049; EC 4.6.1.1]
DLG4 (110584451): discs large protein 4 [K11828]
SLC17A7 (110572871): MFS transporter, ACS family, solute carrier family 17 (sodium-dependent inorganic phosphate cotransporter), member 6/7/8 [K12302]
SLC17A6 (110576646): MFS transporter, ACS family, solute carrier family 17 (sodium-dependent inorganic phosphate cotransporter), member 6/7/8 [K12302]
SLC17A8 (110578038): MFS transporter, ACS family, solute carrier family 17 (sodium-dependent inorganic phosphate cotransporter), member 6/7/8 [K12302]
SLC38A3 (110577627): sodium-coupled neutral amino acid transporter 3 [K13576]
SLC38A2 (110593650): sodium-coupled neutral amino acid transporter 2 isoform X1 [K14207]
SLC38A1 (110593544): sodium-coupled neutral amino acid transporter 1 [K14990]
DLGAP1 (110576981): disks large-associated protein 1 isoform X1 [K15008]
SHANK1 (110572719): SH3 and multiple ankyrin repeat domains protein [K15009]
SHANK2 (110576214): SH3 and multiple ankyrin repeat domains protein [K15009]
SHANK3 (110578263): SH3 and multiple ankyrin repeat domains protein [K15009]
HOMER2 (110572393): homer [K15010]
HOMER3 (110574404): homer [K15010]
HOMER1 (110589303): homer [K15010]
PLA2G4A (110574204): cytosolic phospholipase A2 [K16342; EC 3.1.1.4]
PLA2G4F (110585416): cytosolic phospholipase A2 zeta isoform X1 [K16342; EC 3.1.1.4]
PLA2G4E (110585417): cytosolic phospholipase A2 epsilon isoform X2 [K16342; EC 3.1.1.4]
PLA2G4B (110585419): cytosolic phospholipase A2 beta [K16342; EC 3.1.1.4]
PLA2G4D (110585435): cytosolic phospholipase A2 delta [K16342; EC 3.1.1.4]
PRKCB (110577506): protein kinase C beta type [K19662; EC 2.7.11.13]
PRKCG (110573626): protein kinase C gamma type [K19663; EC 2.7.11.13]
LZTS3 (110579419): leucine zipper putative tumor suppressor 3 [K26472]
NCDN (110574882): neurochondrin [K27819]
